One subsystem of Gut microbiome atlas model msp_0940, a genome-scale metabolic model of unclassified Eggerthella (metagenomic species pangenome msp_0940): 9 reactions.
The model file names no subsystems; reactions are grouped by the subsystem or pathway that their identifiers have in BiGG, VMH, KEGG or MetaCyc, so a group may be only a fragment of its pathway.

reaction | equation | compartment | EC | gene rule | PMID
2,5-dioxopentanoate:NADP+ 5-oxidoreductase | H2O + NADP + 2,5-Dioxopentanoate → NADPH + 2-Oxoglutarate + 2 H+ | cytosol | 1.2.1.26 | - | -
UTP:alpha-D-glucose-1-phosphate uridylyltransferase | UTP + Glucose-1-phosphate ⇌ PPi + UDP-glucose | cytosol | 2.7.7.9 | - | -
UDPglucose:NAD+ oxidoreductase | H2O + 2 NAD + UDP-glucose → 2 NADH + 3 H+ + UDPglucuronate | cytosol | 1.1.1.22 | - | -
D-Altronate hydro-lyase | D-Altronate → H2O + 2-keto-3-deoxygluconate | cytosol | 4.2.1.7 | - | -
2-Dehydro-3-deoxy-D-gluconate:NAD+ 5-oxidoreductase | NADH + H+ + 2,5-Diketo-3-deoxy-D-gluconate → NAD + 2-keto-3-deoxygluconate | cytosol | 1.1.1.125, 1.1.1.127 | - | -
L-Arabinose ketol-isomerase | L-Arabinose ⇌ L-Ribulose | cytosol | 5.3.1.4 | - | -
ATP:L-rhamnulose 1-phosphotransferase | ATP + L-Lyxulose ⇌ ADP + L-Xylulose 1-phosphate | cytosol | 2.7.1.5 | - | -
L-Xylulose 1-phosphate lactaldehyde-lyase | L-Xylulose 1-phosphate → Glycerone-phosphate + Glycolaldehyde | cytosol | 4.1.2.19 | - | -
L-ribulose-5-phosphate 4-epimerase | L-ribulose-5-phosphate ⇌ D-Xylulose5-phosphate | cytosol | 5.1.3.4 | - | -

Subsystem: Pentose and glucuronate interconversions